L-valine degradation in Pseudothauera nasutitermitis

Class: Amino-acid degradation. Proteins placed by automatic annotation (unreviewed entries).

Member: 3-hydroxyisobutyrate dehydrogenase (EC 1.1.1.31). Genes: mmsB (E6C76_07530, A0A4S4AZ43)
  3-hydroxy-2-methylpropanoate + NAD(+) = 2-methyl-3-oxopropanoate + NADH + H(+) [RHEA:17681]
